Glycine biosynthesis in Thiothrix eikelboomii

Class: Amino-acid biosynthesis. Proteins placed by automatic annotation (unreviewed entries).

Sub-pathway: glycine from L-serine
Step 1 of 1: glycine hydroxymethyltransferase (EC 2.1.2.1). Genes: glyA (SAMN02745130_03189, A0A1T4XNY0)
  (6R)-5,10-methylene-5,6,7,8-tetrahydrofolate + glycine + H2O = (6S)-5,6,7,8-tetrahydrofolate + L-serine [RHEA:15481]
